MapMan bin: Cellular respiration > oxidative phosphorylation > NADH dehydrogenase complex > non-core modules > alpha subcomplex > component NDUFA7
Species: Miscanthus sinensis
Database: MapMan bin assignment (PLAZA 5.0)
Identifier: 2.4.1.4.1.6
Parent bin: Cellular respiration > oxidative phosphorylation > NADH dehydrogenase complex > non-core modules > alpha subcomplex

Genes assigned to this bin (2):
- Misin05G279800
- Misin06G271000
